Protein homeostasis > ubiquitin-proteasome system > ubiquitin-fold protein conjugation > ubiquitin conjugation (ubiquitylation) > ubiquitin-ligase E3 activities > RBR-type E3 ligase activities > E3 ubiquitin ligase (RBR-Ariadne)
Citrus clementina, MapMan bin assignment (PLAZA 5.0)

Identifier: 19.2.2.1.4.4.1
Parent bin: Protein homeostasis > ubiquitin-proteasome system > ubiquitin-fold protein conjugation > ubiquitin conjugation (ubiquitylation) > ubiquitin-ligase E3 activities > RBR-type E3 ligase activities

Genes assigned to this bin (6):
LOC18046840 LOC18035616 LOC18040243 Ciclev10013647m.g LOC18037992 LOC18040664
